Pentose phosphate pathway in Belliella pelovolcani

Class: Carbohydrate degradation. Proteins placed by automatic annotation (unreviewed entries).

Sub-pathway: D-glyceraldehyde 3-phosphate and beta-D-fructose 6-phosphate from D-ribose 5-phosphate and D-xylulose 5-phosphate (non-oxidative stage)
Step 2 of 3: transaldolase (EC 2.2.1.2). Genes: tal (SAMN05421761_11146, A0A1N7NPW6)
  D-sedoheptulose 7-phosphate + D-glyceraldehyde 3-phosphate = D-erythrose 4-phosphate + beta-D-fructose 6-phosphate [RHEA:17053]
